CHAD
Organism: Canis lupus familiaris

Receptors in cell-cell communication lists:
1. ITGA2: listed by ConnectomeDB2025; inferred from the human pair; PMID 9281592
2. ITGB1: listed by ConnectomeDB2025; inferred from the human pair; PMID 9281592